Malonyl-CoA biosynthesis in Litchfieldella anticariensis FP35 = DSM 16096

Class: Lipid metabolism. Proteins placed by automatic annotation (unreviewed entries).

Sub-pathway: malonyl-CoA from acetyl-CoA
Step 1 of 1: biotin carboxylase (EC 6.3.4.14). Genes: L861_18510 (S2LFP4)
  N(6)-biotinyl-L-lysyl-[protein] + hydrogencarbonate + ATP = N(6)-carboxybiotinyl-L-lysyl-[protein] + ADP + phosphate + H(+) [RHEA:13501]
Step 1 of 1: acetyl-CoA carboxytransferase (EC 2.1.3.15). Genes: accA (L861_21150, S2KHY1), accD (L861_19035, S2LG02)
  N(6)-carboxybiotinyl-L-lysyl-[protein] + acetyl-CoA = N(6)-biotinyl-L-lysyl-[protein] + malonyl-CoA [RHEA:54728]
